Coenzyme F0 biosynthesis in Chlamydomonas eustigma

Class: Cofactor biosynthesis. Proteins placed by automatic annotation (unreviewed entries).

Member: 5-amino-6-(D-ribitylamino)uracil--L-tyrosine 4-hydroxyphenyl transferase (EC 2.5.1.147); 7,8-didemethyl-8-hydroxy-5-deazariboflavin synthase (EC 4.3.1.32). Genes: CEUSTIGMA_g13623.t1 (A0A250XTC3)
  5-amino-6-(D-ribitylamino)uracil + L-tyrosine + S-adenosyl-L-methionine = 5-amino-5-(4-hydroxybenzyl)-6-(D-ribitylimino)-5,6-dihydrouracil + 2-iminoacetate + 5'-deoxyadenosine + L-methionine + H(+) [RHEA:55200]
  5-amino-5-(4-hydroxybenzyl)-6-(D-ribitylimino)-5,6-dihydrouracil + S-adenosyl-L-methionine = 7,8-didemethyl-8-hydroxy-5-deazariboflavin + 5'-deoxyadenosine + L-methionine + NH4(+) + H(+) [RHEA:55204]
Other members. Genes: CEUSTIGMA_g12843.t1 (A0A250XQT3)
